Phylloquinone biosynthesis in Nostoc flagelliforme CCNUN1

Class: Cofactor biosynthesis. Proteins placed by automatic annotation (unreviewed entries).

Member: o-succinylbenzoate synthase (EC 4.2.1.113). Genes: menC (COO91_09024, A0A2K8T732)
  (1R,6R)-6-hydroxy-2-succinyl-cyclohexa-2,4-diene-1-carboxylate = 2-succinylbenzoate + H2O [RHEA:10196]
Member: 2-succinyl-5-enolpyruvyl-6-hydroxy-3-cyclohexene-1-carboxylic-acid synthase (EC 2.2.1.9). Genes: menD (COO91_04404, A0A2K8SSH0)
  isochorismate + 2-oxoglutarate + H(+) = 5-enolpyruvoyl-6-hydroxy-2-succinyl-cyclohex-3-ene-1-carboxylate + CO2 [RHEA:25593]
Member: 1,4-dihydroxy-2-naphthoyl-CoA hydrolase (EC 3.1.2.28). Genes: COO91_09022 (A0A2K8T5M4)
  1,4-dihydroxy-2-naphthoyl-CoA + H2O = 1,4-dihydroxy-2-naphthoate + CoA + H(+) [RHEA:26309]
Member: 1,4-dihydroxy-2-naphthoyl-CoA synthase (EC 4.1.3.36). Genes: menB (COO91_04410, A0A2K8SSW3)
  2-succinylbenzoyl-CoA + H(+) = 1,4-dihydroxy-2-naphthoyl-CoA + H2O [RHEA:26562]
Member: demethylphylloquinol methyltransferase (EC 2.1.1.329). Genes: menG (COO91_03075, A0A2K8SNX6)
  demethylphylloquinol + S-adenosyl-L-methionine = phylloquinol + S-adenosyl-L-homocysteine + H(+) [RHEA:40551]
Member: 2-carboxy-1,4-naphthoquinone phytyltransferase (EC 2.5.1.130). Genes: menA (COO91_09025, A0A2K8T592)
  2-carboxy-1,4-naphthoquinone + phytyl diphosphate + H(+) = demethylphylloquinone + CO2 + diphosphate [RHEA:47740]
